L-threonine biosynthesis in Sporolactobacillus laevolacticus DSM 442

Class: Amino-acid biosynthesis. Proteins placed by automatic annotation (unreviewed entries).

Sub-pathway: L-threonine from L-aspartate
Step 1 of 5: aspartate kinase (EC 2.7.2.4). Genes: P343_01825 (V6J0Z7), P343_12320 (V6J3S2), P343_02730 (V6J8A5)
  L-aspartate + ATP = 4-phospho-L-aspartate + ADP [RHEA:23776]
Step 2 of 5: aspartate-semialdehyde dehydrogenase (EC 1.2.1.11). Genes: asd (P343_02735, V6IZT7)
  L-aspartate 4-semialdehyde + phosphate + NADP(+) = 4-phospho-L-aspartate + NADPH + H(+) [RHEA:24284]
Step 3 of 5: homoserine dehydrogenase (EC 1.1.1.3). Genes: P343_03985 (V6IZ97)
  L-homoserine + NADP(+) = L-aspartate 4-semialdehyde + NADPH + H(+) [RHEA:15761]
Step 4 of 5: homoserine kinase (EC 2.7.1.39). Genes: thrB (P343_03975, V6IZC2)
  L-homoserine + ATP = O-phospho-L-homoserine + ADP + H(+) [RHEA:13985]
Step 5 of 5: threonine synthase (EC 4.2.3.1). Genes: P343_03980 (V6J0Y8)
  O-phospho-L-homoserine + H2O = L-threonine + phosphate [RHEA:10840]
